# Cysteine and methionine metabolism - Gasterosteus aculeatus (three-spined stickleback)
KEGG pathway gat00270
Organism: Gasterosteus aculeatus (three-spined stickleback) (Eukaryotes > Animals > Fishes > other Teleostei)
The steps and any description are KEGG's general ones. This genome's genes are matched to them by orthology.
Class: Metabolism > Amino acid metabolism

Cysteine and methionine are sulfur-containing amino acids. Cysteine is synthesized from serine through different pathways in different organism groups. In bacteria and plants, cysteine is converted from serine (via acetylserine) by transfer of hydrogen sulfide. In animals, methionine-derived homocysteine is used as sulfur source and its condensation product with serine (cystathionine) is converted to cysteine. Cysteine is metabolized to pyruvate in multiple routes. Methionine is an essential amino acid, which animals cannot synthesize. In bacteria and plants, methionine is synthesized from aspartate. S-Adenosylmethionine (SAM), synthesized from methionine and ATP, is a methyl group donor in many important transfer reactions including DNA methylation for regulation of gene expression. SAM may also be used to regenerate methionine in the methionine salvage pathway.

## Methionine salvage pathway (module M00034, complete in this genome)
(1) L-Methionine => S-Adenosyl-L-methionine. Orthophosphate + Diphosphate + S-Adenosyl-L-methionine <=> ATP + L-Methionine + H2O (R00177, EC 2.5.1.6). Catalysed by S-adenosylmethionine synthetase: mat2al (120831740), mat2aa (120832263), mat2ab (120830681), 120819597, mat1a (120820379).
(2) S-Adenosyl-L-methionine => S-Adenosylmethioninamine. S-Adenosyl-L-methionine + H+ <=> S-Adenosylmethioninamine + CO2 (R00178, EC 4.1.1.50). Catalysed by S-adenosylmethionine decarboxylase: amd1 (120808515).
(3) S-Adenosylmethioninamine => 5'-Methylthioadenosine. S-Adenosylmethioninamine + Putrescine <=> 5'-Methylthioadenosine + Spermidine (R01920, EC 2.5.1.16). Catalysed by spermidine synthase: srm (120829521).
(4) 5'-Methylthioadenosine => 5-Methylthio-D-ribose. Reaction R01401. No gene is listed for this step.
(5) 5-Methylthio-D-ribose => S-Methyl-5-thio-D-ribose 1-phosphate. Reaction R04143. No gene is listed for this step.
  Alternative to steps 4-5: 5'-Methylthioadenosine => S-Methyl-5-thio-D-ribose 1-phosphate. 5'-Methylthioadenosine + Orthophosphate <=> Adenine + S-Methyl-5-thio-D-ribose 1-phosphate (R01402, EC 2.4.2.28). Catalysed by 5'-methylthioadenosine phosphorylase: 120825580; purine-nucleoside/S-methyl-5'-thioadenosine phosphorylase / adenosine deaminase: lacc1 (120833507).
(6) S-Methyl-5-thio-D-ribose 1-phosphate <=> S-Methyl-5-thio-D-ribulose 1-phosphate (R04420, EC 5.3.1.23). Catalysed by methylthioribose-1-phosphate isomerase: mri1 (120824805).
(7) S-Methyl-5-thio-D-ribulose 1-phosphate => 2,3-Diketo-5-methylthiopentyl-1-phosphate. S-Methyl-5-thio-D-ribulose 1-phosphate <=> 2,3-Diketo-5-methylthiopentyl-1-phosphate + H2O (R07392, EC 4.2.1.109). Catalysed by methylthioribulose-1-phosphate dehydratase: 120807763.
(8) 2,3-Diketo-5-methylthiopentyl-1-phosphate => 2-Hydroxy-3-keto-5-methylthiopentenyl-1-phosphate. Reaction R07393. No gene is listed for this step.
(9) 2-Hydroxy-3-keto-5-methylthiopentenyl-1-phosphate => 1,2-Dihydroxy-5-(methylthio)pent-1-en-3-one. Reaction R07394. No gene is listed for this step.
  Alternative to steps 8-9: 2,3-Diketo-5-methylthiopentyl-1-phosphate => 1,2-Dihydroxy-5-(methylthio)pent-1-en-3-one. 2,3-Diketo-5-methylthiopentyl-1-phosphate + H2O <=> 1,2-Dihydroxy-5-(methylthio)pent-1-en-3-one + Orthophosphate (R07395, EC 3.1.3.77). Catalysed by enolase-phosphatase E1: enoph1 (120831761).
(10) 1,2-Dihydroxy-5-(methylthio)pent-1-en-3-one => 4-Methylthio-2-oxobutanoic acid. 1,2-Dihydroxy-5-(methylthio)pent-1-en-3-one + Oxygen <=> 4-Methylthio-2-oxobutanoic acid + Formate (R07364, EC 1.13.11.54). Catalysed by 1,2-dihydroxy-3-keto-5-methylthiopentene dioxygenase: adi1 (120832691).
(11) 4-Methylthio-2-oxobutanoic acid => L-Methionine. 4-Methylthio-2-oxobutanoic acid + L-Glutamate <=> L-Methionine + 2-Oxoglutarate (R07396, EC 2.6.1.5). Catalysed by tyrosine aminotransferase: tat (120808622).

## Methionine degradation (module M00035, complete in this genome)
(1) L-Methionine => S-Adenosyl-L-methionine. Reaction R00177 (mat2al, mat2aa, mat2ab, 120819597, mat1a), as in step 1 of module M00034.
(2) S-Adenosyl-L-methionine => S-Adenosyl-L-homocysteine. S-Adenosyl-L-methionine + DNA cytosine <=> S-Adenosyl-L-homocysteine + 5-Methylcytosine in DNA (R04858, EC 2.1.1.37). Catalysed by DNA (cytosine-5)-methyltransferase 1: dnmt1 (120827496); DNA (cytosine-5)-methyltransferase 3: dnmt3ab (120833267), 120808547; DNA (cytosine-5)-methyltransferase 3B: 120829486, dnmt3bb.1 (120829487), dnmt3ba (120829657).
(3) S-Adenosyl-L-homocysteine => L-Homocysteine. S-Adenosyl-L-homocysteine + H2O <=> Adenosine + L-Homocysteine (R00192, EC 3.13.2.1). Catalysed by adenosylhomocysteinase: 120835673, ahcy (120834974), ahcyl1 (120829510), ahcyl2b (120817170), 120809860.
(4) L-Serine + L-Homocysteine => L-Cystathionine. L-Serine + L-Homocysteine <=> L-Cystathionine + H2O (R01290, EC 4.2.1.22). Catalysed by cystathionine beta-synthase: 120824289.

## Further reactions
  L-Cystathionine => L-Homocysteine. L-Cystathionine + H2O <=> L-Homocysteine + Ammonia + Pyruvate (R01286, EC 4.4.1.13). Catalysed by kynurenine---oxoglutarate transaminase / cysteine-S-conjugate beta-lyase / glutamine---phenylpyruvate transaminase: kyat1 (120831551), 120823744.
  L-Homocysteine => L-Methionine. 5-Methyltetrahydrofolate + L-Homocysteine <=> Tetrahydrofolate + L-Methionine (R00946, EC 2.1.1.13). Catalysed by 5-methyltetrahydrofolate--homocysteine methyltransferase: mtr (120819740).
  L-Cystathionine <=> L-Cysteine. L-Cystathionine + H2O <=> L-Cysteine + Ammonia + 2-Oxobutanoate (R01001, EC 4.4.1.1). Catalysed by cystathionine gamma-lyase: 120824201.
  4-Methylthio-2-oxobutanoic acid => L-Methionine. L-Methionine + H2O + Oxygen <=> 4-Methylthio-2-oxobutanoic acid + Ammonia + Hydrogen peroxide (R00648, EC 1.4.3.2). Catalysed by L-amino-acid oxidase: 120823029, il4i1 (120814801).
  S-Adenosyl-L-methionine => S-Adenosyl-L-homocysteine. S-Adenosyl-L-methionine + Glycine <=> S-Adenosyl-L-homocysteine + Sarcosine (R00367, EC 2.1.1.20). Catalysed by glycine N-methyltransferase: gnmt (120832577).
  S-Adenosylmethioninamine => 5'-Methylthioadenosine. S-Adenosylmethioninamine + Spermidine <=> 5'-Methylthioadenosine + Spermine (R02869, EC 2.5.1.22). Catalysed by spermine synthase: sms (120822438).
  1,2-Dihydroxy-5-(methylthio)pent-1-en-3-one => 3-(Methylthio)propanoate. 1,2-Dihydroxy-5-(methylthio)pent-1-en-3-one + Oxygen <=> 3-(Methylthio)propanoate + Formate + CO (R07363, EC 1.13.11.53). Catalysed by 1,2-dihydroxy-3-keto-5-methylthiopentene dioxygenase: adi1.
  L-Homocysteine => L-Methionine. Betaine + L-Homocysteine <=> N,N-Dimethylglycine + L-Methionine (R02821, EC 2.1.1.5). Catalysed by betaine-homocysteine S-methyltransferase: 120830956, 120830957, 120831287, bhmt (120832005).
  L-Homocysteine => L-Methionine. S-Methyl-L-methionine + L-Homocysteine <=> 2 L-Methionine (R11063, EC 2.1.1.10). Catalysed by homocysteine S-methyltransferase: zgc:172121 (120824048).
  2-Oxobutanoate <=> (S)-2-Aminobutanoate. (S)-2-Aminobutanoate + 2-Oxoglutarate <=> 2-Oxobutanoate + L-Glutamate (R10991, EC 2.6.1.42). Catalysed by branched-chain amino acid aminotransferase: bcat1 (120817127), bcat2 (120827440).
  (S)-2-Aminobutanoate => gamma-L-Glutamyl-L-2-aminobutyrate. ATP + L-Glutamate + (S)-2-Aminobutanoate <=> ADP + Orthophosphate + gamma-L-Glutamyl-L-2-aminobutyrate (R10993, EC 6.3.2.2). Catalysed by glutamate---cysteine ligase catalytic subunit: gclc (120820590); glutamate---cysteine ligase regulatory subunit: gclm (120824280).
  gamma-L-Glutamyl-L-2-aminobutyrate => Ophthalmate. ATP + gamma-L-Glutamyl-L-2-aminobutyrate + Glycine <=> ADP + Orthophosphate + Ophthalmate (R10994, EC 6.3.2.3). Catalysed by glutathione synthase: gss (120828899).
  2-Oxobutanoate <=> (S)-2-Aminobutanoate. L-Alanine + 2-Oxobutanoate <=> Pyruvate + (S)-2-Aminobutanoate (R10992, EC 2.6.1.44). Catalysed by alanine-glyoxylate transaminase / (R)-3-amino-2-methylpropionate-pyruvate transaminase: 120831469, 120831470.
  L-Cysteine <=> Pyruvate. L-Cysteine + H2O <=> Hydrogen sulfide + Pyruvate + Ammonia (R00782, EC 4.4.1.1, 4.4.1.13). Catalysed by kynurenine---oxoglutarate transaminase / cysteine-S-conjugate beta-lyase / glutamine---phenylpyruvate transaminase: kyat1, 120823744; cystathionine gamma-lyase: 120824201.
  L-Cysteine => 3-Sulfino-L-alanine. L-Cysteine + Oxygen <=> 3-Sulfino-L-alanine (R00893, EC 1.13.11.20). Catalysed by cysteine dioxygenase: cdo1 (120830485).
  3-Sulfino-L-alanine => 3-Sulfinylpyruvate. 3-Sulfino-L-alanine + 2-Oxoglutarate <=> 3-Sulfinylpyruvate + L-Glutamate (R02619, EC 2.6.1.1). Catalysed by aspartate aminotransferase, cytoplasmic: got1l1 (120830602), got1 (120820706), 120813083; aspartate aminotransferase, mitochondrial: 120833472.
  Mercaptopyruvate => 3-Mercaptolactate. 3-Mercaptolactate + NAD+ <=> Mercaptopyruvate + NADH + H+ (R03104, EC 1.1.1.27). Catalysed by L-lactate dehydrogenase: ldha (120808878), ldhba (120818043), 120809593, 120812265, 120812839.
  Mercaptopyruvate => Pyruvate. Mercaptopyruvate + Thioredoxin <=> Hydrogen sulfide + Pyruvate + Thioredoxin disulfide (R03105, EC 2.8.1.2). Catalysed by thiosulfate/3-mercaptopyruvate sulfurtransferase: mpst (120828225).
  L-Cysteine <=> Mercaptopyruvate. L-Cysteine + 2-Oxoglutarate <=> Mercaptopyruvate + Glutamate (R00896, EC 2.6.1.1). Catalysed by aspartate aminotransferase, cytoplasmic: got1l1, got1, 120813083; aspartate aminotransferase, mitochondrial: 120833472.
  L-Cysteate <=> 3-Sulfopyruvate. L-Cysteate + 2-Oxoglutarate <=> 3-Sulfopyruvate + L-Glutamate (R02433, EC 2.6.1.1). Catalysed by aspartate aminotransferase, cytoplasmic: got1l1, got1, 120813083; aspartate aminotransferase, mitochondrial: 120833472.
  L-Cystine => Thiocysteine. L-Cystine + H2O <=> Pyruvate + Ammonia + Thiocysteine (R02408, EC 4.4.1.1, 4.4.1.13). Catalysed by kynurenine---oxoglutarate transaminase / cysteine-S-conjugate beta-lyase / glutamine---phenylpyruvate transaminase: kyat1, 120823744; cystathionine gamma-lyase: 120824201.
  L-Serine => Dehydroalanine. L-Serine <=> Dehydroalanine + H2O (R00590, EC 4.3.1.17). Catalysed by L-serine/L-threonine ammonia-lyase: sdsl (120832572), 120830334.
  O-Phospho-L-serine <=> 3-Phosphonooxypyruvate. O-Phospho-L-serine + 2-Oxoglutarate <=> 3-Phosphonooxypyruvate + L-Glutamate (R04173, EC 2.6.1.52). Catalysed by phosphoserine aminotransferase: psat1 (120831154).
  3-Phosphonooxypyruvate <=> 3-Phospho-D-glycerate. 3-Phospho-D-glycerate + NAD+ <=> 3-Phosphonooxypyruvate + NADH + H+ (R01513, EC 1.1.1.95). Catalysed by D-3-phosphoglycerate dehydrogenase / 2-oxoglutarate reductase: phgdh (120833834).
  (2R)-3-Sulfolactate <=> 3-Sulfopyruvate. (2R)-3-Sulfolactate + NAD+ <=> 3-Sulfopyruvate + NADH + H+ (R07136, EC 1.1.1.37). Catalysed by malate dehydrogenase: 120825091, 120815452; malate dehydrogenase: mdh2 (120810185).

## Compounds on the reference map, across all species
S-Adenosyl-L-methionine; S-Adenosyl-L-homocysteine; Pyruvate; L-Alanine; L-Aspartate; Glutathione; Sulfate; L-Serine; L-Methionine; Sulfite; L-Cysteine; 2-Oxobutanoate; L-Homocysteine; 5'-Methylthioadenosine; 3-Phospho-D-glycerate; L-Homoserine; Hydrogen sulfide; Methanethiol; L-Aspartate 4-semialdehyde; L-Cystine; L-Cysteate; 3-Sulfino-L-alanine; D-Cysteine; Mercaptopyruvate; O-Acetyl-L-serine; O-Phospho-L-serine; O-Acetyl-L-homoserine; O-Phospho-L-homoserine; O-Succinyl-L-homoserine; S-Adenosylmethioninamine; 4-Methylthio-2-oxobutanoic acid; 1-Aminocyclopropane-1-carboxylate; L-Homocystine; Thiocysteine; Dehydroalanine; L-Cystathionine; (S)-2-Aminobutanoate; L-Methionine S-oxide; 4-Phospho-L-aspartate; 5-Methylthio-D-ribose; N-Formylmethionine; 3-Phosphonooxypyruvate; S-Inosyl-L-homocysteine; S-Ribosyl-L-homocysteine; S-Methyl-5-thio-D-ribose 1-phosphate; S-Methyl-5-thio-D-ribulose 1-phosphate; Nicotianamine; Aminoacyl-L-methionine; S-Glutathionyl-L-cysteine; 3-Sulfinylpyruvate; 3-Sulfopyruvate; 3-Mercaptolactate; S-Sulfo-L-cysteine; Ethylene; 3-(Methylthio)propanoate; Sulfur dioxide; 1-Deoxy-D-xylulose 5-phosphate; HSO3-; (S)-3-Sulfolactate; (2R)-3-Sulfolactate; 1,2-Dihydroxy-5-(methylthio)pent-1-en-3-one; 2,3-Diketo-5-methylthiopentyl-1-phosphate; 2-Hydroxy-3-keto-5-methylthiopentenyl-1-phosphate; N-Acyl-L-homoserine lactone; 5'-S-Methyl-5'-thioinosine; gamma-L-Glutamyl-L-2-aminobutyrate; Ophthalmate; S-Methyl-1-thio-D-xylulose 5-phosphate

## Modules complete in this genome
  Methionine degradation (M00035)
  Methionine salvage pathway (M00034)
  Cysteine biosynthesis, homocysteine + serine => cysteine (M00338)

## Related pathways
  Glycolysis / Gluconeogenesis; Alanine, aspartate and glutamate metabolism; Glycine, serine and threonine metabolism; Valine, leucine and isoleucine biosynthesis; Taurine and hypotaurine metabolism; Glutathione metabolism; Pyruvate metabolism; Propanoate metabolism; Pantothenate and CoA biosynthesis; Terpenoid backbone biosynthesis; Sulfur metabolism
